Gut microbiome atlas model msp_0759: genome-scale metabolic model of unclassified Clostridiales 5 (metagenomic species pangenome msp_0759)
An automatically built model of a metagenomic species pangenome from the Human Gut Microbiome Atlas. It has no gene rules.

The model has 1247 reactions, 1296 metabolites and 0 genes. Metabolites by compartment: cytosol 1159, boundary 136, extracellularC 1.
The model file names no subsystems; reactions are grouped by the subsystem or pathway that their identifiers have in BiGG, VMH, KEGG or MetaCyc, so a group may be only a fragment of its pathway.

Subsystems (reactions, genes):
- Reactions with no subsystem: 323, 0
- Transport: 147, 0
- Exchange and demand reactions: 129, 0
- Purine metabolism: 53, 0
- Pyrimidine metabolism: 37, 0
- Cysteine and methionine metabolism: 22, 0
- Amino sugar and nucleotide sugar metabolism: 17, 0
- Aminoacyl-tRNA biosynthesis: 16, 0
- Arginine and proline metabolism: 15, 0
- Lysine biosynthesis: 15, 0
- Porphyrin and chlorophyll metabolism: 14, 0
- Glycolysis / Gluconeogenesis: 13, 0
- Glycine, serine and threonine metabolism: 13, 0
- Alanine, aspartate and glutamate metabolism: 13, 0
- Valine, leucine and isoleucine degradation: 13, 0
- Terpenoid backbone biosynthesis: 13, 0
- Starch and sucrose metabolism: 12, 0
- Nicotinate and nicotinamide metabolism: 12, 0
- Fatty acid elongation: 12, 0
- Fatty Acid Degradation: 11, 0
- One carbon pool by folate: 11, 0
- Phenylalanine, tyrosine and tryptophan biosynthesis: 10, 0
- Glycerolipid metabolism: 10, 0
- Butanoate metabolism: 10, 0
- Pantothenate and CoA biosynthesis: 9, 0
- Pentose and glucuronate interconversions: 9, 0
- Thiamine metabolism: 9, 0
- Fatty acid biosynthesis: 9, 0
- Pentose phosphate pathway: 9, 0
- Vitamin B6 metabolism: 8, 0
- Pyruvate metabolism: 8, 0
- Phenylalanine metabolism: 8, 0
- Benzoate degradation: 8, 0
- Drug metabolism - other enzymes: 8, 0
- Glyoxylate and dicarboxylate metabolism: 7, 0
- Cyanoamino acid metabolism: 7, 0
- Glycerophospholipid metabolism: 7, 0
- Citrate cycle (TCA cycle): 6, 0
- Glutathione metabolism: 6, 0
- Nitrogen metabolism: 6, 0
- Propanoate metabolism: 6, 0
- Tryptophan metabolism: 6, 0
- Valine, leucine and isoleucine biosynthesis: 6, 0
- Primary bile acid biosynthesis: 6, 0
- alpha-Linolenic acid metabolism: 6, 0
- Sulfur metabolism: 5, 0
- Ubiquinone and other terpenoid-quinone biosynthesis: 5, 0
- Methane metabolism: 5, 0
- Fructose and mannose metabolism: 5, 0
- Peptidoglycan biosynthesis: 5, 0
- Chloroalkane and chloroalkene degradation: 5, 0
- Sphingolipid metabolism: 4, 0
- Steroid hormone biosynthesis: 4, 0
- Limonene and pinene degradation: 4, 0
- D-Glutamine and D-glutamate metabolism: 3, 0
- Streptomycin biosynthesis: 3, 0
- D-Alanine metabolism: 3, 0
- Synthesis and degradation of ketone bodies: 3, 0
- Lysine degradation: 3, 0
- Carbon fixation in photosynthetic organisms: 3, 0
- Galactose metabolism: 3, 0
- beta-Alanine metabolism: 3, 0
- Folate biosynthesis: 3, 0
- Tyrosine metabolism: 3, 0
- Retinol metabolism: 3, 0
- Ascorbate and aldarate metabolism: 3, 0
- Histidine metabolism: 3, 0
- Nitrotoluene degradation: 3, 0
- Geraniol degradation: 3, 0
- Drug metabolism - cytochrome P450: 3, 0
- Riboflavin metabolism: 2, 0
- Taurine and hypotaurine metabolism: 2, 0
- Biotin metabolism: 2, 0
- Inositol phosphate metabolism: 2, 0
- Toluene degradation: 2, 0
- L-idonate degradation: 2, 0
- Selenocompound metabolism: 2, 0
- Chlorocyclohexane and chlorobenzene degradation: 2, 0
- Styrene degradation: 2, 0
- Naphthalene degradation: 2, 0
- adenosylcobalamin biosynthesis II (aerobic): 2, 0
- Lipoic acid metabolism: 2, 0
- (aminomethyl)phosphonate degradation: 1, 0
- pyruvate fermentation to acetate and lactate I: 1, 0
- superoxide radicals degradation: 1, 0
- sorbitol biosynthesis II: 1, 0
- glycerol degradation V: 1, 0
- sedoheptulose bisphosphate bypass: 1, 0
- L-lysine biosynthesis I: 1, 0
- C5-Branched dibasic acid metabolism: 1, 0
- Caprolactam degradation: 1, 0
- arachidonate metabolites biosynthesis: 1, 0
- catechol degradation to beta-ketoadipate: 1, 0
- lactose degradation II: 1, 0
- Ethylbenzene degradation: 1, 0
- poly(ribitol phosphate) wall teichoic acid biosynthesis I (B. subtilis): 1, 0
- Aminobenzoate degradation: 1, 0
- unsaturated, even numbered fatty acid beta-oxidation: 1, 0
- Biosynthesis of ansamycins: 1, 0
- Carotenoid biosynthesis: 1, 0
- Metabolism of xenobiotics by cytochrome P450: 1, 0
- kojibiose degradation: 1, 0
- oxalate degradation II: 1, 0
- Ether lipid metabolism: 1, 0
- Glycosphingolipid biosynthesis - ganglio series: 1, 0
- Penicillin and cephalosporin biosynthesis: 1, 0
- UREA CYCLE: 1, 0
- vancomycin resistance I: 1, 0
- Biosynthesis of unsaturated fatty acids: 1, 0
- Tropane, piperidine and pyridine alkaloid biosynthesis: 1, 0
- Fluorobenzoate degradation: 1, 0
- enterobacterial common antigen biosynthesis: 1, 0
- superpathway of cytosolic glycolysis (plants), pyruvate dehydrogenase and TCA cycle: 1, 0
- spermine and spermidine degradation I: 1, 0
- superpathway of phospholipid biosynthesis I (bacteria): 1, 0
- Flavone and flavonol biosynthesis: 1, 0
- Arachidonic acid metabolism: 1, 0
- ketogluconate metabolism: 1, 0
- ATP biosynthesis: 1, 0
- L-leucine degradation I: 1, 0

Biomass reaction Biomass_Bacteria: 54.613 H2O + 59.98 ATP + 0.001787 NAD + 4.5e-05 NADH + 0.000335 NADPH + 0.000112 NADP + 0.000168 CoA + 0.01128 NH3 + 0.000223 FAD + 0.000223 Pyridoxal phosphate + 0.000223 S-Adenosyl-L-methionine + 0.000279 Acetyl-CoA + 0.2557 L-Glutamate + 0.000223 Heme + 0.003008 Mn2+ + 0.5953 Glycine + 0.003008 Zn2+ + 0.4991 L-Alanine + 0.2091 GTP + 0.3334 L-Lysine + 0.2342 L-Aspartate + 0.000223 GSH + 0.00376 Sulfate + 0.2874 L-Arginine + 0.1298 CTP + 0.2557 L-Glutamine + 0.2097 L-Serine + 0.000223 TPP + 0.003008 Cu2+ + 0.1493 L-Methionine + 0.1401 UTP + 0.004512 Ca2+ + 0.05523 L-Tryptophan + 0.18 L-Phenylalanine + 0.134 L-Tyrosine + 3.1e-05 Malonyl-CoA + 9.8e-05 Succinyl-CoA + 0.08899 L-Cysteine + 0.000223 Tetrahydrofolate + 0.004512 Cl- + 0.4378 L-Leucine + 0.02481 dATP + 0.03327 Putrescine + 0.0921 L-Histidine + 0.000223 5-10-Methylenetetrahydrofolate + 0.2148 L-Proline + 0.2342 L-Asparagine + 0.003008 Co2+ + 0.4119 L-Valine + 0.2465 L-Threonine + 0.000223 10-Formyltetrahydrofolate + 0.000223 Chorismate + 0.000223 Riboflavin + 0.02561 dGTP + 0.007519 Mg + 0.006744 Spermidine + 0.2823 L-Isoleucine + 0.000223 5-Methyltetrahydrofolate + 0.02561 dCTP + 0.02481 TTP + 0.000223 Siroheme + 5.5e-05 Bactoprenyl diphosphate + 0.006767 Fe2+ + 0.006767 fe3 + 0.001345 two linked disacharide tripeptide murein units (uncrosslinked, middle of chain) + 0.000605 two disacharide linked murein units, tripeptide crosslinked tetrapeptide (A2pm->D-ala) (middle of chain) + 0.005381 two linked disacharide tetrapeptide murein units (uncrosslinked, middle of chain) + 0.005448 two disacharide linked murein units, tetrapeptide corsslinked tetrapeptide (A2pm->D-ala) (middle of chain) + 0.000673 three disacharide linked murein units (tetrapeptide crosslinked tetrapeptide (A2pm->D-ala) & tetrapeptide corsslinked tetrapeptide (A2pm->D-ala)) (middle of chain) => 59.81 ADP + 58.8062 Phosphate + 0.7498 PPi + 59.81 H+ + Biomass